A KEGG organism pathway
Organism: Mycolicibacterium helvum (Prokaryotes > Bacteria > Actinomycetota > Mycolicibacterium)
Derived from the reference map by orthology, which does not show that the pathway is active here.

Genes:
MHEL_r00030: 16S ribosomal RNA [K01977]
MHEL_r00060: 16S ribosomal RNA [K01977]
MHEL_r00020: 23S ribosomal RNA [K01980]
MHEL_r00050: 23S ribosomal RNA [K01980]
MHEL_r00010: 5S ribosomal RNA [K01985]
MHEL_r00040: 5S ribosomal RNA [K01985]
rpsA (MHEL_55770): 30S ribosomal protein S1 [K02945]
rpsB (MHEL_43890): 30S ribosomal protein S2 [K02967]
rpsC (MHEL_11680): 30S ribosomal protein S3 [K02982]
rpsD (MHEL_33770): 30S ribosomal protein S4 [K02986]
MHEL_11530: hypothetical protein [K02988]
rpsF (MHEL_22500): 30S ribosomal protein S6 [K02990]
rpsG (MHEL_12050): 30S ribosomal protein S7 [K02992]
rpsH (MHEL_11560): 30S ribosomal protein S8 [K02994]
rpsI (MHEL_34080): 30S ribosomal protein S9 [K02996]
rpsJ (MHEL_11750): 30S ribosomal protein S10 [K02946]
rpsK (MHEL_33760): 30S ribosomal protein S11 [K02948]
rpsL (MHEL_12060): 30S ribosomal protein S12 [K02950]
rpsM (MHEL_33750): 30S ribosomal protein S13 [K02952]
rpsN (MHEL_10890): 30S ribosomal protein S14 [K02954]
rpsZ (MHEL_11570): 30S ribosomal protein S14 type Z [K02954]
rpsO (MHEL_44910): 30S ribosomal protein S15 [K02956]
MHEL_43200: hypothetical protein [K02959]
MHEL_11650: hypothetical protein [K02961]
rpsR1 (MHEL_10880): 30S ribosomal protein S18 1 [K02963]
rpsR2 (MHEL_22520): 30S ribosomal protein S18 2 [K02963]
rpsS (MHEL_11700): 30S ribosomal protein S19 [K02965]
rpsT (MHEL_01700): 30S ribosomal protein S20 [K02968]
rplA (MHEL_12690): 50S ribosomal protein L1 [K02863]
rplB (MHEL_11710): 50S ribosomal protein L2 [K02886]
rplC (MHEL_11740): 50S ribosomal protein L3 [K02906]
rplD (MHEL_11730): 50S ribosomal protein L4 [K02926]
rplE (MHEL_11580): 50S ribosomal protein L5 [K02931]
rplF (MHEL_11550): 50S ribosomal protein L6 [K02933]
rplI (MHEL_22530): 50S ribosomal protein L9 [K02939]
rplJ (MHEL_12380): 50S ribosomal protein L10 [K02864]
rplK (MHEL_12700): 50S ribosomal protein L11 [K02867]
rplL (MHEL_12370): 50S ribosomal protein L7/L12 [K02935]
rplM (MHEL_34070): 50S ribosomal protein L13 [K02871]
rplN (MHEL_11600): 50S ribosomal protein L14 [K02874]
rplO (MHEL_11510): 50S ribosomal protein L15 [K02876]
rplP (MHEL_11670): 50S ribosomal protein L16 [K02878]
rplQ (MHEL_33790): 50S ribosomal protein L17 [K02879]
rplR (MHEL_11540): 50S ribosomal protein L18 [K02881]
rplS (MHEL_43260): 50S ribosomal protein L19 [K02884]
rplT (MHEL_55470): 50S ribosomal protein L20 [K02887]
rplU (MHEL_02040): 50S ribosomal protein L21 [K02888]
rplV (MHEL_11690): 50S ribosomal protein L22 [K02890]
rplW (MHEL_11720): 50S ribosomal protein L23 [K02892]
rplX (MHEL_11590): 50S ribosomal protein L24 [K02895]
rplY (MHEL_33380): 50S ribosomal protein L25 [K02897]
rpmA (MHEL_02030): 50S ribosomal protein L27 [K02899]
rpmB2 (MHEL_10910): 50S ribosomal protein L28-2 [K02902]
MHEL_42770: 50S ribosomal protein L28 [K02902]
rpmC (MHEL_11660): 50S ribosomal protein L29 [K02904]
rpmD (MHEL_11520): 50S ribosomal protein L30 [K02907]
rpmE_1 (MHEL_06560): 50S ribosomal protein L31 [K02909]
rpmE_2 (MHEL_10930): 50S ribosomal protein L31 [K02909]
rpmF (MHEL_32440): 50S ribosomal protein L32 [K02911]
rpmG1_1 (MHEL_10900): 50S ribosomal protein L33 1 [K02913]
rpmG1_2 (MHEL_12750): 50S ribosomal protein L33 1 [K02913]
rpmI (MHEL_55480): 50S ribosomal protein L35 [K02916]

This pathway is Ribosome - Mycolicibacterium helvum.
KEGG pathway mhev03010
Class: Genetic Information Processing > Translation
